Biotin biosynthesis in Duncaniella dubosii

Class: Cofactor biosynthesis. Proteins placed by automatic annotation (unreviewed entries).

Sub-pathway: 7,8-diaminononanoate from 8-amino-7-oxononanoate (SAM route)
Step 1 of 1: adenosylmethionine--8-amino-7-oxononanoate transaminase (EC 2.6.1.62). Genes: bioA (E7747_04970, A0A4P7W1P6)
  (8S)-8-amino-7-oxononanoate + S-adenosyl-L-methionine = S-adenosyl-4-methylsulfanyl-2-oxobutanoate + (7R,8S)-7,8-diammoniononanoate [RHEA:16861]

Sub-pathway: biotin from 7,8-diaminononanoate
Step 1 of 2: dethiobiotin synthase (EC 6.3.3.3). Genes: bioD (E7747_04985, A0A4P7W2S8)
  (7R,8S)-7,8-diammoniononanoate + CO2 + ATP = (4R,5S)-dethiobiotin + ADP + phosphate + 3 H(+) [RHEA:15805]
  (7R,8S)-8-amino-7-(carboxyamino)nonanoate + ATP = (4R,5S)-dethiobiotin + ADP + phosphate + H(+) [RHEA:63684]
